Pathway: Mismatch repair - Borreliella americana
KEGG pathway bame03430
Organism: Borreliella americana (Prokaryotes > Bacteria > Spirochaetota > Borreliella)
Projected from a reference pathway through KEGG orthologs, so not all of it need apply to this organism.
Class: Genetic Information Processing > Replication and repair

DNA mismatch repair (MMR) is a highly conserved biological pathway that plays a key role in maintaining genomic stability. MMR corrects DNA mismatches generated during DNA replication, thereby preventing mutations from becoming permanent in dividing cells. MMR also suppresses homologous recombination and was recently shown to play a role in DNA damage signaling. Defects in MMR are associated with genome-wide instability, predisposition to certain types of cancer including HNPCC, resistance to certain chemotherapeutic agents, and abnormalities in meiosis and sterility in mammalian systems. The Escherichia coli MMR pathway has been extensively studied and is well characterized. In E. coli, the mismatch-activated MutS-MutL-ATP complex licenses MutH to incise the nearest unmethylated GATC sequence. UvrD and an exonuclease generate a gap. This gap is filled by pol III and DNA ligase. The GATC sites are then methylated by Dam. Several human MMR proteins have been identified based on their homology to E. coli MMR proteins. These include human homologs of MutS and MutL. Although E. coli MutS and MutL proteins are homodimers, human MutS and MutL homologs are heterodimers. The role of hemimethylated dGATC sites as a signal for strand discrimination is not conserved from E. coli to human. Human MMR is presumed to be nick-directed in vivo, and is thought to discriminate daughter and template strands using a strand-specific nick.

## Genes
  mutS (QIA01_04020): DNA mismatch repair protein MutS [K03555]
  QIA01_00480: endonuclease MutS2 [K07456]
  mutL (QIA01_01040): DNA mismatch repair endonuclease MutL [K03572]
  QIA01_01685: ATP-dependent helicase [K03657; EC 5.6.2.4]
  QIA01_03020: ATP-dependent helicase [K03657; EC 5.6.2.4]
  recJ (QIA01_01255): single-stranded-DNA-specific exonuclease RecJ [K07462; EC 3.1.-.-]
  QIA01_00560: single-stranded DNA-binding protein [K03111]
  dnaE (QIA01_02880): DNA polymerase III subunit alpha [K02337; EC 2.7.7.7]
  dnaN (QIA01_02160): DNA polymerase III subunit beta [K02338; EC 2.7.7.7]
  dnaX (QIA01_02300): DNA polymerase III subunit gamma/tau [K02343; EC 2.7.7.7]
  QIA01_03850: hypothetical protein [K02343; EC 2.7.7.7]
  holA (QIA01_02245): DNA polymerase III subunit delta [K02340; EC 2.7.7.7]
  ligA (QIA01_02740): NAD-dependent DNA ligase LigA [K01972; EC 6.5.1.2]
